Organism: Prevotella communis. Proteins placed by automatic annotation (unreviewed entries).

Sub-pathway: agmatine from L-arginine
Step 1 of 1: arginine decarboxylase (EC 4.1.1.19). Genes: speA (SAMN04487901_11117, A0A1G7XMI2)
  L-arginine + H(+) = agmatine + CO2 [RHEA:17641]

Pathway: agmatine biosynthesis (amine and polyamine biosynthesis) in Prevotella communis.
